EMBL GEMs Trabulsiella odontotermitis TbO2 3: Transport, extracellular
Organism: Trabulsiella odontotermitis TbO2 3
58 reactions and 51 genes.
The model file names no subsystems; reactions are grouped by the subsystem or pathway that their identifiers have in BiGG, VMH, KEGG or MetaCyc, so a group may be only a fragment of its pathway.

1. Acetaldehyde reversible transport (ACALDt)
   Acetaldehyde [extracellular space] <=> Acetaldehyde [cytosol]
   Genes: none (spontaneous)

2. N-acetyl-D-mannosamine transport via PTS (ACMANApts)
   Phosphoenolpyruvate [cytosol] + N-Acetyl-D-mannosamine [extracellular space] => N-Acetyl-D-mannosamine 6-phosphate [cytosol] + Pyruvate [cytosol]
   Genes: WP_038153561.1 and WP_038156906.1 and WP_054179476.1 and WP_054180614.1 and WP_054180615.1

3. Pyruvate transport in via proton symport (PYRt2)
   H+ [extracellular space] + Pyruvate [extracellular space] <=> H+ [cytosol] + Pyruvate [cytosol]
   Genes: WP_054180115.1

4. N-acetylneuraminate proton symport (ACNAMt2)
   N-Acetylneuraminate [extracellular space] + H+ [extracellular space] => N-Acetylneuraminate [cytosol] + H+ [cytosol]
   Genes: WP_054179036.1

5. Adenine transport in via proton symport (ADEt2)
   Adenine [extracellular space] + H+ [extracellular space] => Adenine [cytosol] + H+ [cytosol]
   Genes: WP_054181041.1

6. L alanine reversible transport via proton symport (ALAt2r)
   L-Alanine [extracellular space] + H+ [extracellular space] <=> L-Alanine [cytosol] + H+ [cytosol]
   Genes: WP_054178301.1 or WP_054179643.1

7. Aspartate transport via proton symport (2 H) (ASPt2_2)
   L-Aspartate [extracellular space] + 2 H+ [extracellular space] => L-Aspartate [cytosol] + 2 H+ [cytosol]
   Genes: WP_054177961.1

8. L-asparate transport via proton symport (3 H) (ASPt2_3)
   L-Aspartate [extracellular space] + 3 H+ [extracellular space] => L-Aspartate [cytosol] + 3 H+ [cytosol]
   Genes: WP_054179093.1 or WP_054179691.1

9. Lysine/Cadaverine antiporter (CADVt)
   1,5-Diaminopentane [cytosol] + H+ [extracellular space] + L-Lysine [extracellular space] => H+ [cytosol] + L-Lysine [cytosol] + 1,5-Diaminopentane [extracellular space]
   Genes: WP_054177551.1

10. Choline transport via proton symport (CHLt2)
   Choline [extracellular space] + H+ [extracellular space] <=> Choline [cytosol] + H+ [cytosol]
   Genes: WP_054179831.1

11. CO2 transporter via diffusion (CO2t)
   CO2 [extracellular space] <=> CO2 [cytosol]
   Genes: none (spontaneous)

12. Deoxyadenosine transport in via proton symport (DADNt2)
   Deoxyadenosine [extracellular space] + H+ [extracellular space] => Deoxyadenosine [cytosol] + H+ [cytosol]
   Genes: WP_054178277.1 or WP_054179488.1

13. Deoxycytidine transport in via proton symport (DCYTt2)
   Deoxycytidine [extracellular space] + H+ [extracellular space] => Deoxycytidine [cytosol] + H+ [cytosol]
   Genes: WP_054178277.1 or WP_054179488.1

14. D lactate transport via proton symport (D_LACt2)
   H+ [extracellular space] + D-Lactate [extracellular space] <=> H+ [cytosol] + D-Lactate [cytosol]
   Genes: WP_054178014.1

15. Deoxyuridine transport in via proton symport (DURIt2)
   Deoxyuridine [extracellular space] + H+ [extracellular space] => Deoxyuridine [cytosol] + H+ [cytosol]
   Genes: WP_054178277.1 or WP_054179488.1

16. Fructose transport via PEP:Pyr PTS (f6p generating) (FRUpts2)
   Phosphoenolpyruvate [cytosol] + D-Fructose [extracellular space] => D-Fructose 6-phosphate [cytosol] + Pyruvate [cytosol]
   Genes: WP_038153561.1 and WP_038156906.1 and WP_054179476.1 and WP_054180614.1 and WP_054180615.1

17. Fumarate transport via proton symport (2 H) (FUMt2_2)
   Fumarate [extracellular space] + 2 H+ [extracellular space] => Fumarate [cytosol] + 2 H+ [cytosol]
   Genes: WP_054177961.1

18. Fumarate transport via proton symport (3 H) (FUMt2_3)
   Fumarate [extracellular space] + 3 H+ [extracellular space] => Fumarate [cytosol] + 3 H+ [cytosol]
   Genes: WP_054179093.1 or WP_054179691.1 or WP_054179869.1

19. D-glucose transport in via proton symport (GLCt2)
   D-Glucose [extracellular space] + H+ [extracellular space] => D-Glucose [cytosol] + H+ [cytosol]
   Genes: WP_054178805.1 or WP_054181046.1

20. Glyceraldehyde facilitated diffusion (GLYALDt)
   D-Glyceraldehyde [extracellular space] <=> D-Glyceraldehyde [cytosol]
   Genes: WP_038160310.1

21. Glycolate transport via proton symport, reversible (GLYCLTt2r)
   Glycolate [extracellular space] + H+ [extracellular space] <=> Glycolate [cytosol] + H+ [cytosol]
   Genes: WP_054178014.1

22. Glycerol transport via channel (GLYCt)
   Glycerol [cytosol] <=> Glycerol [extracellular space]
   Genes: WP_038160310.1

23. Glycine reversible transport via proton symport (GLYt2r)
   Glycine [extracellular space] + H+ [extracellular space] <=> Glycine [cytosol] + H+ [cytosol]
   Genes: WP_054178301.1 or WP_054179643.1

24. Guanine reversible transport via proton symport (GUAt2r)
   Guanine [extracellular space] + H+ [extracellular space] => Guanine [cytosol] + H+ [cytosol]
   Genes: WP_054181041.1

25. H2O transport via diffusion (H2Ot)
   H2O [extracellular space] <=> H2O [cytosol]
   Genes: WP_054179161.1 (can also be spontaneous)

26. H2St
   Hydrogen sulfide [extracellular space] <=> Hydrogen sulfide [cytosol]
   Genes: none (spontaneous)

27. L-idonate transport via proton symport, reversible (IDONt2r), EC 3.6.3
   H+ [extracellular space] + L-Idonate [extracellular space] <=> H+ [cytosol] + L-Idonate [cytosol]
   Genes: WP_054177715.1

28. Indole transport via proton symport, reversible (INDOLEt2r)
   H+ [extracellular space] + Indole [extracellular space] <=> H+ [cytosol] + Indole [cytosol]
   Genes: WP_054178995.1

29. Potassium reversible transport  via proton symport (Kt2r)
   H+ [extracellular space] + Potassium [extracellular space] => H+ [cytosol] + Potassium [cytosol]
   Genes: WP_054180329.1 or WP_054181036.1

30. Lactose transport via proton symport (LCTSt)
   H+ [extracellular space] + Lactose [extracellular space] <=> H+ [cytosol] + Lactose [cytosol]
   Genes: WP_054179324.1

31. L lactate reversible transport via proton symport (L_LACt2r)
   H+ [extracellular space] + L-Lactate [extracellular space] <=> H+ [cytosol] + L-Lactate [cytosol]
   Genes: WP_054178014.1 or WP_054180115.1

32. L lysine reversible transport via proton symport (LYSt2r)
   H+ [extracellular space] + L-Lysine [extracellular space] => H+ [cytosol] + L-Lysine [cytosol]
   Genes: WP_054179352.1

33. Malate transport via proton symport (2 H) (MALt2_2)
   2 H+ [extracellular space] + L-Malate [extracellular space] => 2 H+ [cytosol] + L-Malate [cytosol]
   Genes: WP_054177961.1

34. Alpha ketoglutaratemalate transporter (AKGMAL)
   2-Oxoglutarate [cytosol] + L-Malate [extracellular space] <=> L-Malate [cytosol] + 2-Oxoglutarate [extracellular space]
   Genes: WP_054180580.1

35. 2 oxoglutarate reversible transport via symport (AKGt2r)
   2-Oxoglutarate [extracellular space] + H+ [extracellular space] <=> 2-Oxoglutarate [cytosol] + H+ [cytosol]
   Genes: WP_054179367.1 or WP_054180580.1

36. Malate transport via proton symport (3 H) (MALt2_3)
   3 H+ [extracellular space] + L-Malate [extracellular space] => 3 H+ [cytosol] + L-Malate [cytosol]
   Genes: WP_054179093.1 or WP_054179691.1

37. Maltopentaose transport via ABC system (MALTPTabc)
   ATP [cytosol] + H2O [cytosol] + Maltopentaose [extracellular space] => ADP [cytosol] + H+ [cytosol] + Maltopentaose [cytosol] + Phosphate [cytosol]
   Genes: WP_038158406.1 and WP_038158459.1 and WP_054179779.1 and WP_054179780.1 and WP_054179781.1

38. Maltotetraose transport via ABC system (MALTTTRabc), EC 3.6.3
   ATP [cytosol] + H2O [cytosol] + Maltotetraose [extracellular space] => ADP [cytosol] + H+ [cytosol] + Maltotetraose [cytosol] + Phosphate [cytosol]
   Genes: WP_038158406.1 and WP_038158459.1 and WP_054179779.1 and WP_054179780.1 and WP_054179781.1

39. Sodium proton antiporter  HNA is 11 (NAt3_1)
   Sodium [cytosol] + H+ [extracellular space] => H+ [cytosol] + Sodium [extracellular space]
   Genes: WP_054179753.1 or WP_054180587.1 or WP_054180854.1

40. Sodium proton antiporter (H:NA is 1.5) (NAt3_15)
   2 Sodium [cytosol] + 3 H+ [extracellular space] => 3 H+ [cytosol] + 2 Sodium [extracellular space]
   Genes: WP_054180741.1

41. Ammonia reversible transport (NH4t)
   Ammonium [extracellular space] <=> Ammonium [cytosol]
   Genes: WP_054180452.1 (can also be spontaneous)

42. NMN permease (NMNP)
   NMN [extracellular space] => NMN [cytosol]
   Genes: WP_054179944.1

43. O2 transport  diffusion (O2t)
   O2 [extracellular space] <=> O2 [cytosol]
   Genes: none (spontaneous)

44. Phosphate reversible transport via symport (PIt2r)
   H+ [extracellular space] + Phosphate [extracellular space] <=> H+ [cytosol] + Phosphate [cytosol]
   Genes: WP_054177947.1

45. Pantothenate sodium symporter (PNTOt4)
   Sodium [extracellular space] + (R)-Pantothenate [extracellular space] <=> Sodium [cytosol] + (R)-Pantothenate [cytosol]
   Genes: WP_054179071.1

46. L proline reversible transport via proton symport (PROt2r)
   H+ [extracellular space] + L-Proline [extracellular space] <=> H+ [cytosol] + L-Proline [cytosol]
   Genes: WP_054179729.1

47. Na+/Proline-L symporter (PROt4)
   Sodium [extracellular space] + L-Proline [extracellular space] => Sodium [cytosol] + L-Proline [cytosol]
   Genes: WP_054178735.1

48. Putrescine/ornithine antiporter (PTRCORNt7)
   Ornithine [cytosol] + Putrescine [extracellular space] <=> Putrescine [cytosol] + Ornithine [extracellular space]
   Genes: WP_054179911.1

49. Putrescine transport in via proton symport, reversible (PTRCt2)
   H+ [extracellular space] + Putrescine [extracellular space] => H+ [cytosol] + Putrescine [cytosol]
   Genes: WP_054179911.1

50. L-serine via sodium symport (SERt4)
   Sodium [extracellular space] + L-Serine [extracellular space] => Sodium [cytosol] + L-Serine [cytosol]
   Genes: WP_054178219.1

51. SO4t4 2 (SO4t4_2)
   2 Sodium [extracellular space] + Sulfate [extracellular space] => 2 Sodium [cytosol] + Sulfate [cytosol]
   Genes: WP_054179288.1

52. Spermidine transport out via proton antiport (SPMDt3)
   Spermidine [cytosol] + H+ [extracellular space] => H+ [cytosol] + Spermidine [extracellular space]
   Genes: WP_054180512.1

53. Succinate transport via proton symport (2 H) (SUCCt2_2)
   2 H+ [extracellular space] + Succinate [extracellular space] => 2 H+ [cytosol] + Succinate [cytosol]
   Genes: WP_054177961.1

54. Succinate transport via proton symport (SUCCt2r)
   H+ [extracellular space] + Succinate [extracellular space] <=> H+ [cytosol] + Succinate [cytosol]
   Genes: WP_054178245.1 or WP_054180580.1

55. Succintate transport via proton symport (3 H) (SUCCt2_3)
   3 H+ [extracellular space] + Succinate [extracellular space] => 3 H+ [cytosol] + Succinate [cytosol]
   Genes: WP_054179093.1 or WP_054179691.1

56. L-threonine  via sodium symport (THRt4)
   Sodium [extracellular space] + L-Threonine [extracellular space] => Sodium [cytosol] + L-Threonine [cytosol]
   Genes: WP_054178219.1

57. Urea transport via facilitate diffusion (UREAt)
   Urea [extracellular space] <=> Urea [cytosol]
   Genes: WP_038160310.1

58. Uridine transport in via proton symport (URIt2)
   H+ [extracellular space] + Uridine [extracellular space] => H+ [cytosol] + Uridine [cytosol]
   Genes: WP_054178277.1 or WP_054179488.1